Organism: Hydrocarboniphaga effusa AP103. Proteins placed by automatic annotation (unreviewed entries).

Sub-pathway: ppGpp from GDP
Step 1 of 1: guanosine-3',5'-bis(diphosphate) 3'-diphosphatase (EC 3.1.7.2). Genes: WQQ_25010 (I7ZAM8)
  guanosine 3',5'-bis(diphosphate) + H2O = GDP + diphosphate + H(+) [RHEA:14253]

Pathway: ppGpp biosynthesis (purine metabolism) in Hydrocarboniphaga effusa AP103.
